Arginine biosynthesis in Tannerella forsythia 92A2

Genome GCF_000238215.1 (Bacteroidota); 8 of 12 orthologous groups present.

- ArgB, N-acetylglutamate kinase (COG0548; EC 2.7.2.8): BFO_RS11635 (WP_014225944.1, 255 aa)
  N-acetyl-L-glutamate + ATP = N-acetyl-L-glutamyl 5-phosphate + ADP
- ArgC, N-acetyl-gamma-glutamylphosphate reductase (COG0002; EC 1.2.1.38): BFO_RS07900 (WP_014225149.1, 324 aa)
  N-acetyl-L-glutamate 5-semialdehyde + phosphate + NADP(+) = N-acetyl-L-glutamyl 5-phosphate + NADPH + H(+)
- ArgD, Acetylornithine aminotransferase (COG4992; EC 2.6.1.11;EC 2.6.1.17): BFO_RS07895 (WP_014225148.1, 377 aa)
  N(2)-acetyl-L-ornithine + 2-oxoglutarate = N-acetyl-L-glutamate 5-semialdehyde + L-glutamate; N-succinyl-(2S,6S)-2,6-diaminopimelate + 2-oxoglutarate = (S)-2-succinylamino-6-oxoheptanedioate + L-glutamate
- ArgE, Acetylornithine deacetylase (COG0624; EC 3.5.1.16): BFO_RS07120 (WP_014224978.1, 357 aa), BFO_RS11240 (WP_014225858.1, 452 aa)
  N(2)-acetyl-L-ornithine + H2O = L-ornithine + acetate
- CarB, Carbamoylphosphate synthase large subunit (COG0458; EC 6.3.5.5): BFO_RS09210 (WP_014225425.1, 1073 aa)
  hydrogencarbonate + L-glutamine + 2 ATP + H2O = carbamoyl phosphate + L-glutamate + 2 ADP + phosphate + 2 H(+)
- ArgF, Ornithine carbamoyltransferase (COG0078; EC 2.1.3.3): BFO_RS11520 (WP_014225921.1, 320 aa)
  carbamoyl phosphate + L-ornithine = L-citrulline + phosphate + H(+)
- ArgG, Argininosuccinate synthase (COG0137; EC 6.3.4.5): BFO_RS07905 (WP_014225150.1, 415 aa)
  L-citrulline + L-aspartate + ATP = 2-(N(omega)-L-arginino)succinate + AMP + diphosphate + H(+)
- ArgH, Argininosuccinate lyase (COG0165; EC 4.3.2.1): BFO_RS02125 (WP_014223929.1, 445 aa)
  2-(N(omega)-L-arginino)succinate = fumarate + L-arginine
Not found in this genome: ArgA (COG1246), ArgJ (COG1364), ArgD (COG0160), CarA (COG0505)
